Lysosome - Paraburkholderia sp. SOS3
KEGG pathway para04142
Organism: Paraburkholderia sp. SOS3 (Prokaryotes > Bacteria > Betaproteobacteria > Paraburkholderia)
The steps and any description are KEGG's general ones. This genome's genes are matched to them by orthology.
Only part of this genome's gene assignments is listed here.
Class: Cellular Processes > Transport and catabolism

Lysosomes are membrane-delimited organelles in animal cells serving as the cell's main digestive compartment to which all sorts of macromolecules are delivered for degradation. They contain more than 40 hydrolases in an acidic environment (pH of about 5). After synthesis in the ER, lysosomal enzymes are decorated with mannose-6-phosphate residues, which are recognized by mannose-6-phosphate receptors in the trans-Golgi network. They are packaged into clathrin-coated vesicles and are transported to late endosomes. Substances for digestion are acquired by the lysosomes via a series of processes including endocytosis, phagocytosis, and autophagy.

Genes:
- BTO02_29135: hypothetical protein [K13444; EC 1.8.3.7]
- BTO02_08840: hypothetical protein [K24915]
